A KEGG organism pathway
Organism: Segatella baroniae (Prokaryotes > Bacteria > Bacteroidota > Segatella)
Derived from the reference map by orthology, which does not show that the pathway is active here.
Only part of this genome's gene assignments is listed here.

Reactions:
D-Glucuronate <=> D-Fructuronate (R01482, EC 5.3.1.12). Catalysed by glucuronate isomerase: uxaC (L6469_02140).
D-Mannonate <=> 2-Dehydro-3-deoxy-D-gluconate. D-Mannonate <=> 2-Dehydro-3-deoxy-D-gluconate + H2O (R05606, EC 4.2.1.8). Catalysed by mannonate dehydratase: uxuA (L6469_04575).
D-Galacturonate <=> D-Tagaturonate (R01983, EC 5.3.1.12). Catalysed by glucuronate isomerase: uxaC.
L-Xylulose <=> L-Xylulose 1-phosphate. ATP + L-Xylulose <=> ADP + L-Xylulose 1-phosphate (R01902, EC 2.7.1.5). Catalysed by rhamnulokinase: rhaB (L6469_06570).
L-Xylulose 1-phosphate <=> Glycerone phosphate + Glycolaldehyde (R01785, EC 4.1.2.19). Catalysed by rhamnulose-1-phosphate aldolase: rhaD (L6469_06585).
Pectate => 4-(4-Deoxy-alpha-D-gluc-4-enuronosyl)-D-galacturonate. Pectate <=> 4-(4-Deoxy-alpha-D-gluc-4-enuronosyl)-D-galacturonate + Pectate (R02361, EC 4.2.2.2). Catalysed by pectate lyase: L6469_06360.
5-Dehydro-4-deoxy-D-glucuronate <=> (4S)-4,6-Dihydroxy-2,5-dioxohexanoate (R04383, EC 5.3.1.17). Catalysed by 4-deoxy-L-threo-5-hexosulose-uronate ketol-isomerase: kduI (L6469_07385), kduI (L6469_09365).
D-Ribulose 5-phosphate <=> D-Xylulose 5-phosphate (R01529, EC 5.1.3.1). Catalysed by ribulose-phosphate 3-epimerase: rpe (L6469_00560).

Name of this pathway: Pentose and glucuronate interconversions - Segatella baroniae
KEGG pathway sbao00040
Class: Metabolism > Carbohydrate metabolism
